Complex: Predicted complex BOS1-GOS1-SED5-SLY1
Organism: Saccharomyces cerevisiae S288C
Complex Portal accession: CPX-27739

Components:
- SLY1 (Protein SLY1, UniProt P22213)
- BOS1 (Protein transport protein BOS1, UniProt P25385)
- GOS1 (Golgi SNAP receptor complex member 1, UniProt P38736)
- SED5 (Integral membrane protein SED5, UniProt Q01590)

Evidence: machine learning method evidence used in automatic assertion (ECO:0008004)